Sulfur metabolism - Priestia flexa
KEGG pathway bfx00920
Organism: Priestia flexa (Prokaryotes > Bacteria > Bacilli > Priestia)
Derived from the reference map by orthology, which does not show that the pathway is active here.
Class: Metabolism > Energy metabolism

Sulfur is an essential element for life and the metabolism of organic sulfur compounds plays an important role in the global sulfur cycle. Sulfur occurs in various oxidation states ranging from +6 in sulfate to -2 in sulfide (H2S). Sulfate reduction can occur in both an energy consuming assimilatory pathway and an energy producing dissimilatory pathway. The assimilatory pathway, which is found in a wide range of organisms, produces reduced sulfur compounds for the biosynthesis of S-containing amino acids and does not lead to direct excretion of sulfide. In the dissimilatory pathway, which is restricted to obligatory anaerobic bacterial and archaeal lineages, sulfate (or sulfur) is the terminal electron acceptor of the respiratory chain producing large quantities of inorganic sulfide. Both pathways start from the activation of sulfate by reaction with ATP to form adenylyl sulfate (APS). In the assimilatory pathway APS is converted to 3'-phosphoadenylyl sulfate (PAPS) and then reduced to sulfite, and sulfite is further reduced to sulfide by the assimilatory sulfite reductase. In the dissimilatory pathway APS is directly reduced to sulfite, and sulfite is further reduced to sulfide by the dissimilatory sulfite reductase. The capacity for oxidation of sulfur is quite widespread among bacteria and archaea, comprising phototrophs and chemolithoautotrophs. The SOX (sulfur-oxidation) system is a well-known sulfur oxidation pathway and is found in both photosynthetic and non-photosynthetic sulfur-oxidizing bacteria. Green sulfur bacteria and purple sulfur bacteria carry out anoxygenic photosynthesis with reduced sulfur compounds such as sulfide and elemental sulfur, as well as thiosulfate (in some species with the SOX system), as the electron donor for photoautotrophic growth. In some chemolithoautotrophic sulfur oxidizers (such as Thiobacillus denitrificans), it has been suggested that dissimilatory sulfur reduction enzymes operate in the reverse direction, forming a sulfur oxidation pathway from sulfite to APS and then to sulfate.

## Assimilatory sulfate reduction, sulfate => H2S (module M00176, complete in this genome)
1) Sulfate <=> Adenylyl sulfate. ATP + Sulfate <=> Diphosphate + Adenylyl sulfate (R00529, EC 2.7.7.4). Catalysed by sulfate adenylyltransferase: BC359_03095.
2) Adenylyl sulfate => 3'-Phosphoadenylyl sulfate. ATP + Adenylyl sulfate <=> ADP + 3'-Phosphoadenylyl sulfate (R00509, EC 2.7.1.25). Catalysed by adenylylsulfate kinase: BC359_03100.
3) 3'-Phosphoadenylyl sulfate => Sulfite. Thioredoxin + 3'-Phosphoadenylyl sulfate <=> Thioredoxin disulfide + Sulfite + Adenosine 3',5'-bisphosphate (R02021, EC 1.8.4.8). Catalysed by phosphoadenosine phosphosulfate reductase: BC359_03085.
4) Sulfite <=> Hydrogen sulfide. Hydrogen sulfide + 3 NADP+ + 3 H2O <=> Sulfite + 3 NADPH + 3 H+ (R00858, EC 1.8.1.2). Catalysed by sulfite reductase (NADPH) flavoprotein alpha-component: BC359_08750; sulfite reductase (NADPH) hemoprotein beta-component: BC359_07385, BC359_08755.

## Cysteine biosynthesis, serine => cysteine (module M00021, complete in this genome)
1) L-Serine => O-Acetyl-L-serine. L-Serine + Acetyl-CoA <=> O-Acetyl-L-serine + CoA (R00586, EC 2.3.1.30). Catalysed by serine O-acetyltransferase: BC359_00415.
2) O-Acetyl-L-serine + Hydrogen sulfide => L-Cysteine. O-Acetyl-L-serine + Hydrogen sulfide <=> L-Cysteine + Acetate (R00897, EC 2.5.1.47). Catalysed by cysteine synthase: BC359_00525, BC359_03535.

## Further reactions
- 3'-Phosphoadenylyl sulfate => Adenylyl sulfate. 3'-Phosphoadenylyl sulfate + H2O <=> Adenylyl sulfate + Orthophosphate (R00508, EC 3.1.3.7). Catalysed by bifunctional oligoribonuclease and PAP phosphatase NrnA: BC359_03825.
- O-Succinyl-L-homoserine + Hydrogen sulfide => Succinate + L-Homocysteine. O-Succinyl-L-homoserine + Hydrogen sulfide <=> L-Homocysteine + Succinate (R01288, EC 2.5.1.48). Catalysed by cystathionine gamma-synthase: BC359_13975.
- L-Homocysteine => Hydrogen sulfide. L-Homocysteine + H2O <=> Hydrogen sulfide + Ammonia + 2-Oxobutanoate (R01283, EC 4.4.1.2). Catalysed by cystathionine gamma-lyase / homocysteine desulfhydrase: BC359_04745.
- L-Homoserine => O-Succinyl-L-homoserine. Succinyl-CoA + L-Homoserine <=> CoA + O-Succinyl-L-homoserine (R01777, EC 2.3.1.46). Catalysed by homoserine O-succinyltransferase/O-acetyltransferase: BC359_13310.

## Compounds on the reference map, across all species
Acetate; Succinate; 3'-Phosphoadenylyl sulfate; Adenosine 3',5'-bisphosphate; Sulfate; L-Serine; L-Methionine; Acetaldehyde; Sulfur; Sulfite; L-Cysteine; L-Homocysteine; Propanoate; Adenylyl sulfate; Taurine; L-Homoserine; Hydrogen sulfide; Thiosulfate; Methanethiol; Acrylic acid; Dimethyl sulfide; Propenoyl-CoA; O-Acetyl-L-serine; 3-Hydroxypropanoate; O-Succinyl-L-homoserine; 4-Methylthio-2-oxobutanoic acid; Trithionate; Tetrathionate; S-Methyl-L-methionine; 2-(Methylthio)ethanesulfonate; S,S-Dimethyl-beta-propiothetin; 3-(Methylthio)propanoate; Dimethyl sulfone; Dimethyl sulfoxide; Methanesulfonic acid; Alkanesulfonate; S-Sulfanylglutathione; Polysulfide; 3-(Methylthio)propanoyl-CoA; 3-(Methylthio)acryloyl-CoA; (2R)-2-Hydroxy-4-(methylsulfanyl)butanoate; (2R)-4-(Dimethylsulfaniumyl)-2-hydroxybutanoate; Protein-trisulfide; 3-Aminopropyl(dimethyl)sulfanium; 3-Dimethylsulfoniopropionaldehyde

## Modules complete in this genome
- Cysteine biosynthesis, serine => cysteine (M00021)
- Assimilatory sulfate reduction, sulfate => H2S (M00176)

## Related pathways
- Glycine, serine and threonine metabolism; Cysteine and methionine metabolism; Propanoate metabolism; Methane metabolism; Other carbon fixation pathways
